Murein Recycling in Lactobacillus equi DSM 15833 JCM 10991
Subsystem of EMBL GEMs Lactobacillus equi DSM 15833 JCM 10991, a genome-scale metabolic model of Lactobacillus equi DSM 15833 JCM 10991. It holds 3 reactions and 2 genes.
The model file names no subsystems; reactions are grouped by the subsystem or pathway that their identifiers have in BiGG, VMH, KEGG or MetaCyc, so a group may be only a fragment of its pathway.

1. D-alanine-D-alanine dipeptidase, EC 3.4.13.22
   D-Alanyl-D-alanine + H2O => 2 D-Alanine  (cytosol)
   Genes: WP_025020632.1

2. Murein lytic transglycosylase (murein4p4p) (periplasm)
   Two linked disacharide tetrapeptide murein units (uncrosslinked, middle of chain) => 2 N-Acetyl-D-glucosamine(anhydrous)N-Acetylmuramyl-tetrapeptide  (periplasm)

3. N-Acetyl-D-glucosamine(anhydrous)N-Acetylmuramyl-tetrapeptide amidase (periplasm)
   N-Acetyl-D-glucosamine(anhydrous)N-Acetylmuramyl-tetrapeptide + H2O => L-alanine-D-glutamate-meso-2,6-diaminoheptanedioate-D-alanine + N-Acetyl-D-glucosamine(anhydrous)N-Acetylmuramic acid  (periplasm)
   Genes: WP_035187840.1

Genes: WP_035187840.1, WP_025020632.1